EMBL GEMs Thiomicrorhabdus chilensis DSM 12352: Murein Biosynthesis
Organism: Thiomicrorhabdus chilensis DSM 12352
12 reactions and 7 genes.
The model file names no subsystems; reactions are grouped by the subsystem or pathway that their identifiers have in BiGG, VMH, KEGG or MetaCyc, so a group may be only a fragment of its pathway.

1. N-Acetylneuraminate pyruvate-lyase, EC 2.5.1.56
   N-Acetyl-D-mannosamine + H2O + Phosphoenolpyruvate → N-Acetylneuraminate + Phosphate  (cytosol)
   Genes: WP_028486241.1

2. Murein D,D-carboxypeptidase (murein5p3p) (periplasm), EC 3.4.16.4
   H2O + Two linked disacharide pentapeptide and tripeptide murein units (uncrosslinked, middle of chain) → D-Alanine + Two linked disacharide tetrapeptide and tripeptide murein units (uncrosslinked, middle of chain)  (periplasm)
   Genes: WP_028486141.1 or WP_028487059.1

3. Murein polymerizing transglycosylase
   2 Undecaprenyl-diphospho-N-acetylmuramoyl-(N-acetylglucosamine)-L-ala-D-glu-meso-2,6-diaminopimeloyl-D-ala-D-ala [cytosol] → 2 H+ [cytosol] + 2 Undecaprenyl diphosphate [cytosol] + Two linked disacharide pentapeptide murein units (uncrosslinked, middle of chain) [periplasm]
   Genes: WP_028485672.1 or (WP_028485672.1 and WP_084205757.1)

4. Murein crosslinking transpeptidase 1A:(A2pm->D-ala) (periplasm)
   Two linked disacharide pentapeptide murein units (uncrosslinked, middle of chain) → D-Alanine + Two disacharide linked murein units, pentapeptide crosslinked tetrapeptide (A2pm->D-ala) (middle of chain)  (periplasm)
   Genes: WP_028485672.1 or WP_028486143.1 or WP_038150521.1

5. Murein D,D-carboxypeptidase (murein5px4p) (periplasm), EC 3.4.16.4
   H2O + Two disacharide linked murein units, pentapeptide crosslinked tetrapeptide (A2pm->D-ala) (middle of chain) → D-Alanine + Two disacharide linked murein units, tetrapeptide corsslinked tetrapeptide (A2pm->D-ala) (middle of chain)  (periplasm)
   Genes: WP_028486141.1 or WP_028487059.1

6. Murein crosslinking transpeptidase 1B:(A2pm->A2pm) (periplasm)
   Two linked disacharide pentapeptide murein units (uncrosslinked, middle of chain) → D-Alanyl-D-alanine + Two disacharide linked murein units, pentapeptide corsslinked tripeptide (A2pm->A2pm) (middle of chain)  (periplasm)
   Genes: WP_028485672.1

7. Murein L,D-carboxypeptidase (murein5px3p) (periplasm), EC 3.4.17.13
   H2O + Two disacharide linked murein units, pentapeptide corsslinked tripeptide (A2pm->A2pm) (middle of chain) → D-Alanyl-D-alanine + Two disacharide linked murein units, tripeptide crosslinked tripeptide (A2pm->A2pm) (middle of chain)  (periplasm)

8. Murein D,D-carboxypeptidase (murein5p5p) (periplasm), EC 3.4.16.4
   H2O + Two linked disacharide pentapeptide murein units (uncrosslinked, middle of chain) → D-Alanine + Two linked disacharide pentapeptide and tetrapeptide murein units (uncrosslinked, middle of chain)  (periplasm)
   Genes: WP_028486141.1 or WP_028487059.1

9. Murein D,D-carboxypeptidase (murein5p4p) (periplasm), EC 3.4.16.4
   H2O + Two linked disacharide pentapeptide and tetrapeptide murein units (uncrosslinked, middle of chain) → D-Alanine + Two linked disacharide tetrapeptide murein units (uncrosslinked, middle of chain)  (periplasm)
   Genes: WP_028486141.1 or WP_028487059.1

10. Murein polymerizing transglycosylase 2 (three linked units)
   Undecaprenyl-diphospho-N-acetylmuramoyl-(N-acetylglucosamine)-L-ala-D-glu-meso-2,6-diaminopimeloyl-D-ala-D-ala [cytosol] + Two linked disacharide pentapeptide murein units (uncrosslinked, middle of chain) [periplasm] → H+ [cytosol] + Undecaprenyl diphosphate [cytosol] + Three linked disacharide pentapeptide murein units (uncrosslinked, middle of chain) [periplasm]
   Genes: WP_028485672.1 or (WP_028485672.1 and WP_084205757.1)

11. Murein crosslinking transpeptidase 1A:(A2pm->D-ala) (periplasm)
   Three linked disacharide pentapeptide murein units (uncrosslinked, middle of chain) → 2 D-Alanine + Three disacharide linked murein units (pentapeptide crosslinked tetrapeptide (A2pm->D-ala) tetrapeptide corsslinked tetrapeptide (A2pm->D-ala)) (middle of chain)  (periplasm)
   Genes: WP_028485672.1 or WP_028486143.1 or WP_038150521.1

12. Murein D,D-carboxypeptidase (murein5px4px4p) (periplasm), EC 3.4.16.4
   H2O + Three disacharide linked murein units (pentapeptide crosslinked tetrapeptide (A2pm->D-ala) tetrapeptide corsslinked tetrapeptide (A2pm->D-ala)) (middle of chain) → D-Alanine + Three disacharide linked murein units (tetrapeptide crosslinked tetrapeptide (A2pm->D-ala) & tetrapeptide corsslinked tetrapeptide (A2pm->D-ala)) (middle of chain)  (periplasm)
   Genes: WP_028486141.1 or WP_028487059.1